Organism: Punica granatum
Source: MapMan bin assignment (PLAZA 5.0)

Genes assigned to this bin (9):
PGR031G1902, PGR031G3956, PGR083G0307, PGR083G2380, PGR102G1710, PGR102G2154, PGR119G2517, PGR142G3163, PGR142G3538

MapMan bin: Cytoskeleton organisation > microtubular network > alpha-beta-Tubulin heterodimer > component beta-Tubulin
Identifier: 20.1.1.2
Parent bin: Cytoskeleton organisation > microtubular network > alpha-beta-Tubulin heterodimer
